# Cobalamin transport and metabolism - Mesobacillus subterraneus
KEGG pathway msut04980
Organism: Mesobacillus subterraneus (Prokaryotes > Bacteria > Bacilli > Mesobacillus)
Genes are placed on KEGG's reference pathway by orthology. The organism may not use every step.
Class: Organismal Systems > Digestive system

[Interactions and regulation (reference wiring, genes placed by orthology)]
  LC048_16620 [MMAB] activates Cob(II)alamin by binding.
  Cobamide coenzyme activates LC048_05750 [MUT].
  Cobamide coenzyme binds meaB.
  meaB binds LC048_05750 [MUT].

[Genes]
  LC048_16620: cob(I)yrinic acid a,c-diamide adenosyltransferase [K00798; EC 2.5.1.17]
  meaB (LC048_05760): methylmalonyl Co-A mutase-associated GTPase MeaB [K07588; EC 3.6.5.-]
  LC048_05750: methylmalonyl-CoA mutase family protein [K01847; EC 5.4.99.2]
